2-deoxy-D-ribose 1-phosphate degradation in Cochlearius cochlearius

Class: Carbohydrate degradation. Proteins placed by automatic annotation (unreviewed entries).

Sub-pathway: D-glyceraldehyde 3-phosphate and acetaldehyde from 2-deoxy-alpha-D-ribose 1-phosphate
Step 2 of 2: deoxyribose-phosphate aldolase (EC 4.1.2.4). Genes: Dera (COCCOC_R12191, A0A7K8P5T2)
  2-deoxy-D-ribose 5-phosphate = D-glyceraldehyde 3-phosphate + acetaldehyde [RHEA:12821]
